A KEGG organism pathway
Organism: Harpia harpyja (harpy eagle) (Eukaryotes > Animals > Birds > Accipitriformes)
Projected from a reference pathway through KEGG orthologs, so not all of it need apply to this organism.
Only part of this genome's gene assignments is listed here.

Reaction sequence 1
Step 1: sn-Glycerol 3-phosphate => 1-Acyl-sn-glycerol 3-phosphate. sn-Glycerol 3-phosphate + Acyl-CoA <=> 1-Acyl-sn-glycerol 3-phosphate + CoA (R00851, EC 2.3.1.15). Catalysed by glycerol-3-phosphate O-acyltransferase 1/2: GPAM (128146932), GPAT2 (128149926).
Step 2: 1-Acyl-sn-glycerol 3-phosphate => Phosphatidate. Phosphatidate + CoA <=> 1-Acyl-sn-glycerol 3-phosphate + Acyl-CoA (R02241, EC 2.3.1.51). Catalysed by lysophosphatidate acyltransferase: AGPAT1 (128135880), 128140797, 128149205, AGPAT2 (128154364); lysocardiolipin and lysophospholipid acyltransferase: LCLAT1 (128149978); lysophospholipid acyltransferase 1/2: MBOAT1 (128150033), MBOAT2 (128151910); lysophosphatidic acid acyltransferase / lysophosphatidylinositol acyltransferase: AGPAT4 (128140659), AGPAT3 (128144995); lysophosphatidiate acyltransferase: AGPAT5 (128151708).
Step 3: Phosphatidate => 1,2-Diacyl-sn-glycerol. Phosphatidate + H2O <=> 1,2-Diacyl-sn-glycerol + Orthophosphate (R02239, EC 3.1.3.4). Catalysed by phospholipid phosphatase: PLPP1 (128137585), PLPP2 (128148333), PLPP3 (128148498); phosphatidate phosphatase LPIN: LPIN2 (128141863), LPIN3 (128142814), LPIN1 (128151833); diacylglycerol diphosphate phosphatase / phosphatidate phosphatase: PLPP4 (128147368), PLPP5 (128149983).
Step 4: 1,2-Diacyl-sn-glycerol => Triacylglycerol. Triacylglycerol + CoA <=> 1,2-Diacyl-sn-glycerol + Acyl-CoA (R02251, EC 2.3.1.20). Catalysed by diacylglycerol O-acyltransferase 1: DGAT1 (128141748); diacylglycerol O-acyltransferase 2: DGAT2 (128153409), 128153958.

Reaction sequence 2
Step 1: Triacylglycerol => 1,2-Diacyl-sn-glycerol. Triacylglycerol + H2O <=> 1,2-Diacyl-sn-glycerol + Fatty acid (R02250, EC 3.1.1.3). Catalysed by bile salt-stimulated lipase: CEL (128154820); pancreatic triacylglycerol lipase: 128147077; patatin-like phospholipase domain-containing protein 2: 128143009, PNPLA2 (128152969); hepatic triacylglycerol lipase: LIPC (128151513); endothelial lipase: LIPG (128137484).
Step 2: 1,2-Diacyl-sn-glycerol => 1-Acylglycerol. 1,2-Diacyl-sn-glycerol + H2O <=> 1-Acylglycerol + Fatty acid (R02687, EC 3.1.1.3). Catalysed by bile salt-stimulated lipase: CEL; pancreatic triacylglycerol lipase: 128147077; patatin-like phospholipase domain-containing protein 2: 128143009, PNPLA2; hepatic triacylglycerol lipase: LIPC; endothelial lipase: LIPG.
Step 3: 1-Acylglycerol => Glycerol. 1-Acylglycerol + H2O <=> Glycerol + Fatty acid (R01351, EC 3.1.1.23). Catalysed by acylglycerol lipase: MGLL (128136413).

Further reactions
  Glycerol => sn-Glycerol 3-phosphate. ATP + Glycerol <=> ADP + sn-Glycerol 3-phosphate (R00847, EC 2.7.1.30). Catalysed by glycerol kinase: GK (128144940).
  1-Acylglycerol => 1-Acyl-sn-glycerol 3-phosphate. ATP + 1-Acylglycerol <=> ADP + 1-Acyl-sn-glycerol 3-phosphate (R02757, EC 2.7.1.94). Catalysed by acylglycerol kinase: AGK (128142634).
  1-Acylglycerol => 1,2-Diacyl-sn-glycerol. Acyl-CoA + 1-Acylglycerol <=> CoA + 1,2-Diacyl-sn-glycerol (R03755, EC 2.3.1.22). Catalysed by 2-acylglycerol O-acyltransferase 2: MOGAT2 (128153485); 2-acylglycerol O-acyltransferase 1: MOGAT1 (128148719); DGAT1/2-independent enzyme synthesizing storage lipids: TMEM68 (128141829).
  1,2-Diacyl-sn-glycerol => Phosphatidate. ATP + 1,2-Diacyl-sn-glycerol <=> ADP + Phosphatidate (R02240, EC 2.7.1.107). Catalysed by diacylglycerol kinase (ATP): DGKQ (128136510), DGKZ (128139531), DGKH (128141385), DGKI (128142641), DGKB (128147880), 128149360, DGKD (128149500), DGKE (128151249), DGKA (128152099), 128153919.
  Digalactosyl-diacylglycerol => 1,2-Diacyl-3-beta-D-galactosyl-sn-glycerol. Digalactosyl-diacylglycerol + H2O <=> 1,2-Diacyl-3-beta-D-galactosyl-sn-glycerol + D-Galactose (R04470, EC 3.2.1.22). Catalysed by alpha-galactosidase: GLA (128153853).
  Triacylglycerol => Fatty acid + 1,2-Diacyl-sn-glycerol. Glycerol + Fatty acid <=> Triacylglycerol (R01350, EC 3.1.1.34). Catalysed by lipoprotein lipase: LPL (128137180).
  1-Acylglycerol => 1,2-Diacyl-sn-glycerol. 2,3-Dehydroacyl-CoA + 1-Acylglycerol <=> CoA + 1,2-Diacyl-sn-glycerol (R03756, EC 2.3.1.22). Catalysed by 2-acylglycerol O-acyltransferase 2: MOGAT2; 2-acylglycerol O-acyltransferase 1: MOGAT1; DGAT1/2-independent enzyme synthesizing storage lipids: TMEM68.
  Glycerone => Glycerone phosphate. ATP + Glycerone <=> ADP + Glycerone phosphate (R01011, EC 2.7.1.29). Catalysed by triose/dihydroxyacetone kinase / FAD-AMP lyase (cyclizing): TKFC (128153092).
  D-Glyceraldehyde <=> D-Glycerate. D-Glyceraldehyde + NAD+ + H2O <=> D-Glycerate + NADH + H+ (R01752, EC 1.2.1.3). Catalysed by aldehyde dehydrogenase (NAD+): ALDH2 (128145433), 128148729, 128149155; aldehyde dehydrogenase family 9 member A1: ALDH9A1 (128147711); aldehyde dehydrogenase family 7 member A1: ALDH7A1 (128136378).
  D-Glycerate => 2-Phospho-D-glycerate. D-Glycerate + ATP <=> 2-Phospho-D-glycerate + ADP (R08572, EC 2.7.1.165). Catalysed by glycerate 2-kinase: GLYCTK (128137018).
  Glycerol <=> D-Glyceraldehyde. Glycerol + NADP+ <=> D-Glyceraldehyde + NADPH + H+ (R01041, EC 1.1.1.2). Catalysed by alcohol dehydrogenase (NADP+): AKR1A1 (128147679).

This pathway is Glycerolipid metabolism - Harpia harpyja (harpy eagle).
KEGG pathway hhar00561
Class: Metabolism > Lipid metabolism

Modules complete in this genome
  Acylglycerol degradation (M00098)
  Triacylglycerol biosynthesis (M00089)
